Phospholipid metabolism in Mesorhizobium tianshanense

Class: Lipid metabolism. Proteins placed by automatic annotation (unreviewed entries).

Member: acyl phosphate:glycerol-3-phosphate acyltransferase (EC 2.3.1.275). Genes: plsY (IQ26_00479, A0A562PE22)
  an acyl phosphate + sn-glycerol 3-phosphate = a 1-acyl-sn-glycero-3-phosphate + phosphate [RHEA:34075]
Member: phosphate acyltransferase (EC 2.3.1.274). Genes: plsX (IQ26_04849, A0A562ND44)
  a fatty acyl-[ACP] + phosphate = an acyl phosphate + holo-[ACP] [RHEA:42292]
